Carnitine biosynthesis in Orchesella cincta

Class: Amine and polyamine biosynthesis. Proteins placed by automatic annotation (unreviewed entries).

Member: trimethyllysine dioxygenase (EC 1.14.11.8). Genes: Ocin01_01244 (A0A1D2NKE0)
  N(6),N(6),N(6)-trimethyl-L-lysine + 2-oxoglutarate + O2 = (3S)-3-hydroxy-N(6),N(6),N(6)-trimethyl-L-lysine + succinate + CO2 [RHEA:14181]
Other members. Genes: Ocin01_09179 (A0A1D2MWT4)
